Steroid degradation - Komagataeibacter sucrofermentans
KEGG pathway ksu00984
Organism: Komagataeibacter sucrofermentans (Prokaryotes > Bacteria > Alphaproteobacteria > Komagataeibacter)
Genes are placed on KEGG's reference pathway by orthology. The organism may not use every step.
Class: Metabolism > Xenobiotics biodegradation and metabolism

## Reactions
- Testosterone => Androstenedione. Testosterone + NAD+ <=> Androstenedione + NADH + H+ (R01836, EC 1.1.1.51). Catalysed by 3(or 17)beta-hydroxysteroid dehydrogenase: ACM0P6_13910.
- Testosterone => Androstenedione. Testosterone + NADP+ <=> Androstenedione + NADPH + H+ (R01838, EC 1.1.1.51). Catalysed by 3(or 17)beta-hydroxysteroid dehydrogenase: ACM0P6_13910.
- Epiandrosterone => 5alpha-Androstane-3,17-dione. Epiandrosterone + NAD+ <=> 5alpha-Androstane-3,17-dione + NADH + H+ (R09956, EC 1.1.1.51). Catalysed by 3(or 17)beta-hydroxysteroid dehydrogenase: ACM0P6_13910.
- Dehydroepiandrosterone => 5-Androstene-3,17-dione. Dehydroepiandrosterone + NAD+ <=> 5-Androstene-3,17-dione + NADH + H+ (R09957, EC 1.1.1.51). Catalysed by 3(or 17)beta-hydroxysteroid dehydrogenase: ACM0P6_13910.
